# Selenocompound metabolism - Podospora pseudoanserina
KEGG pathway ppsa00450
Organism: Podospora pseudoanserina (Eukaryotes > Fungi > Ascomycetes > Sordariomycetes)
The steps and any description are KEGG's general ones. This genome's genes are matched to them by orthology.
Class: Metabolism > Metabolism of other amino acids

## Reactions
  Selenate => Adenylyl selenate. ATP + Selenate <=> Diphosphate + Adenylyl selenate (R04929, EC 2.7.7.4). Catalysed by sulfate adenylyltransferase: MET3 (QC764_120270).
  Se-Methyl-L-selenocysteine => Methaneselenol. Se-Methyl-L-selenocysteine + H2O <=> Pyruvate + Ammonia + Methaneselenol (R09366, EC 4.4.1.1). Catalysed by cystathionine gamma-lyase: CYS3_1 (QC764_110800).
  L-Selenocysteine => L-Selenocystathionine. O-Phosphorylhomoserine + L-Selenocysteine <=> L-Selenocystathionine + Orthophosphate (R04944, EC 2.5.1.48). Catalysed by cystathionine gamma-synthase: QC764_106770, STR2 (QC764_505460).
  L-Selenocystathionine => Selenohomocysteine. L-Selenocystathionine + H2O <=> Selenohomocysteine + Ammonia + Pyruvate (R04941, EC 4.4.1.13). Catalysed by cysteine-S-conjugate beta-lyase: STR3 (QC764_601410).
  Selenohomocysteine => L-Selenomethionine. Selenohomocysteine + 5-Methyltetrahydropteroyltri-L-glutamate <=> L-Selenomethionine + Tetrahydropteroyltri-L-glutamate (R09365, EC 2.1.1.14). Catalysed by 5-methyltetrahydropteroyltriglutamate--homocysteine methyltransferase: MET6 (QC764_708120).
  L-Selenomethionine => Methaneselenol. L-Selenomethionine + H2O <=> Methaneselenol + Ammonia + 2-Oxobutanoate (R04770, EC 4.4.1.1). Catalysed by cystathionine gamma-lyase: CYS3_1.
  L-Selenomethionine => Selenomethionyl-tRNA(Met). ATP + L-Selenomethionine + tRNA(Met) <=> AMP + Diphosphate + Selenomethionyl-tRNA(Met) (R04773, EC 6.1.1.10). Catalysed by methionyl-tRNA synthetase: QC764_104020, QC764_706540, MSM1 (QC764_205900), QC764_507035.
  L-Selenocysteine => L-Selenocystathionine. O-Succinyl-L-homoserine + L-Selenocysteine <=> L-Selenocystathionine + Succinate (R04946, EC 2.5.1.48). Catalysed by cystathionine gamma-synthase: QC764_106770, STR2.
